Organism: Oryza sativa Kitaake
Source: MapMan bin assignment (PLAZA 5.0)

Genes assigned to this bin (1):
- OsKitaake07g231200

MapMan bin: Coenzyme metabolism > tetrahydrofolate metabolism > bifunctional dihydropterin diphosphokinase and dihydropteroate synthase
Identifier: 7.5.3
Parent bin: Coenzyme metabolism > tetrahydrofolate metabolism
